TRNA-queuosine biosynthesis in Burkholderia thailandensis E264

Class: tRNA modification. Proteins placed by automatic annotation (unreviewed entries).

Member: tRNA-guanosine(34) preQ1 transglycosylase (EC 2.4.2.29). Genes: tgt (BTH_I1278, Q2SZ24)
  7-aminomethyl-7-carbaguanine + guanosine(34) in tRNA = 7-aminomethyl-7-carbaguanosine(34) in tRNA + guanine [RHEA:24104]
Member: S-adenosylmethionine:tRNA ribosyltransferase-isomerase (EC 2.4.99.17). Genes: queA (BTH_I1279, Q2SZ23)
  7-aminomethyl-7-carbaguanosine(34) in tRNA + S-adenosyl-L-methionine = epoxyqueuosine(34) in tRNA + adenine + L-methionine + 2 H(+) [RHEA:32155]
Member: epoxyqueuosine reductase (EC 1.17.99.6). Genes: queG (BTH_I0724, Q2T0L9)
  epoxyqueuosine(34) in tRNA + AH2 = queuosine(34) in tRNA + A + H2O [RHEA:32159]
